Organism: Lactuca sativa
Source: MapMan bin assignment (PLAZA 5.0)

Genes assigned to this bin (1):
- Lsat_1_v5_gn_3_67061

MapMan bin: Protein homeostasis > autophagy > phagophore expansion > ATG12-ATG5-ATG16 conjugation system > regulatory factor (ATG5)
Identifier: 19.3.3.3.2
Parent bin: Protein homeostasis > autophagy > phagophore expansion > ATG12-ATG5-ATG16 conjugation system
